Organism: Marchantia polymorpha
Source: MapMan bin assignment (MapMan store resource 538)

Beta-1,3-galactosidase (1):
mapoly0190s0009

MapMan bin: Cell wall organisation > hemicellulose > arabinogalactan > modification
Identifier: 21.2.5.2
Parent bin: Cell wall organisation > hemicellulose > arabinogalactan
Child terms with annotated genes: Cell wall organisation > hemicellulose > arabinogalactan > modification > beta-1,3-galactosidase (GH43) (1)
